Pantothenate and CoA biosynthesis - Methanosarcina flavescens
KEGG pathway mfz00770
Organism: Methanosarcina flavescens (Prokaryotes > Archaea > Methanobacteriota > Methanosarcina)
Derived from the reference map by orthology, which does not show that the pathway is active here.
Class: Metabolism > Metabolism of cofactors and vitamins

[Coenzyme A biosynthesis, archaea, 2-oxoisovalerate => 4-phosphopantoate => CoA (module M00914, partly present)]
(1) 3-Methyl-2-oxobutanoic acid => 2-Dehydropantoate. Reaction R01226. No gene is listed for this step.
(2) 2-Dehydropantoate <=> (R)-Pantoate. Reaction R02472. No gene is listed for this step.
(3) (R)-Pantoate => (R)-4-Phosphopantoate. ATP + (R)-Pantoate <=> ADP + (R)-4-Phosphopantoate (R09378, EC 2.7.1.169). Catalysed by pantoate kinase: AOB57_011520.
(4) (R)-4-Phosphopantoate => D-4'-Phosphopantothenate. ATP + (R)-4-Phosphopantoate + beta-Alanine <=> AMP + Diphosphate + D-4'-Phosphopantothenate (R09379, EC 6.3.2.36). Catalysed by 4-phosphopantoate---beta-alanine ligase: AOB57_011515.
(5) D-4'-Phosphopantothenate => (R)-4'-Phosphopantothenoyl-L-cysteine. CTP + D-4'-Phosphopantothenate + L-Cysteine <=> CMP + Diphosphate + (R)-4'-Phosphopantothenoyl-L-cysteine (R04231, EC 6.3.2.5). Catalysed by phosphopantothenoylcysteine decarboxylase / phosphopantothenate---cysteine ligase: coaBC (AOB57_011525).
(6) (R)-4'-Phosphopantothenoyl-L-cysteine => Pantetheine 4'-phosphate. (R)-4'-Phosphopantothenoyl-L-cysteine <=> Pantetheine 4'-phosphate + CO2 (R03269, EC 4.1.1.36). Catalysed by phosphopantothenoylcysteine decarboxylase / phosphopantothenate---cysteine ligase: coaBC.
(7) Pantetheine 4'-phosphate <=> Dephospho-CoA. ATP + Pantetheine 4'-phosphate <=> Diphosphate + Dephospho-CoA (R03035, EC 2.7.7.3). Catalysed by pantetheine-phosphate adenylyltransferase: AOB57_011085.
(8) Dephospho-CoA => CoA. GTP + Dephospho-CoA <=> GDP + CoA (R12608, EC 2.7.1.237). Catalysed by GTP-dependent dephospho-CoA kinase: AOB57_003335.

[Further reactions]
* L-Valine <=> 3-Methyl-2-oxobutanoic acid. L-Valine + 2-Oxoglutarate <=> 3-Methyl-2-oxobutanoic acid + L-Glutamate (R01214, EC 2.6.1.42). Catalysed by branched-chain amino acid aminotransferase: ilvE (AOB57_007235).
* L-Aspartate => beta-Alanine. L-Aspartate <=> beta-Alanine + CO2 (R00489, EC 4.1.1.11). Catalysed by tyrosine decarboxylase / aspartate 1-decarboxylase: mfnA (AOB57_008380).
* CoA + Apo-[acyl-carrier protein] => Acyl-carrier protein + Adenosine 3',5'-bisphosphate. CoA + Apo-[acyl-carrier protein] <=> Adenosine 3',5'-bisphosphate + Acyl-carrier protein (R01625, EC 2.7.8.-). Catalysed by 4'-phosphopantetheinyl transferase: AOB57_003425.
* Pyruvate => (S)-2-Acetolactate. (S)-2-Acetolactate + CO2 <=> 2 Pyruvate (R00226, EC 2.2.1.6). Catalysed by acetolactate synthase I/II/III large subunit: AOB57_003670, AOB57_012180; acetolactate synthase I/III small subunit: ilvN (AOB57_003665).
* (S)-2-Acetolactate => (R)-2,3-Dihydroxy-3-methylbutanoate. (R)-2,3-Dihydroxy-3-methylbutanoate + NADP+ <=> (S)-2-Acetolactate + NADPH + H+ (R04439, EC 1.1.1.86). Catalysed by ketol-acid reductoisomerase: ilvC (AOB57_003660).
* (R)-2,3-Dihydroxy-3-methylbutanoate => 3-Methyl-2-oxobutanoic acid. (R)-2,3-Dihydroxy-3-methylbutanoate <=> 3-Methyl-2-oxobutanoic acid + H2O (R04441, EC 4.2.1.9). Catalysed by dihydroxy-acid dehydratase: ilvD (AOB57_002480).

[Modules complete in this genome]
* Valine/isoleucine biosynthesis, pyruvate => valine / 2-oxobutanoate => isoleucine (M00019)
